L-proline biosynthesis in Xanthomonas hyacinthi

Class: Amino-acid biosynthesis. Proteins placed by automatic annotation (unreviewed entries).

Sub-pathway: L-glutamate 5-semialdehyde from L-glutamate
Step 1 of 2: glutamate 5-kinase (EC 2.7.2.11). Genes: proB (XhyaCFBP1156_03200, A0A2S7F1J0)
  L-glutamate + ATP = L-glutamyl 5-phosphate + ADP [RHEA:14877]
Step 2 of 2: glutamate-5-semialdehyde dehydrogenase (EC 1.2.1.41). Genes: proA (XhyaCFBP1156_03205, A0A2S7F1I1)
  L-glutamate 5-semialdehyde + phosphate + NADP(+) = L-glutamyl 5-phosphate + NADPH + H(+) [RHEA:19541]

Sub-pathway: L-proline from L-glutamate 5-semialdehyde
Step 1 of 1: pyrroline-5-carboxylate reductase (EC 1.5.1.2). Genes: proC (XhyaCFBP1156_00030, A0A2S7F2K1)
  L-proline + NADP(+) = (S)-1-pyrroline-5-carboxylate + NADPH + 2 H(+) [RHEA:14109]
  L-proline + NAD(+) = (S)-1-pyrroline-5-carboxylate + NADH + 2 H(+) [RHEA:14105]
